Organism: Mus musculus (translated from human by orthology)
Evidence: text mining, prediction, high-throughput screens or automatic expansion of pathway diagrams; not curated as such by hand

Text-mined or predicted regulation:
1. Transcription factors without a cited paper, each regulates transcription of [this gene product]: E2f4, Egr1, Esr1, Ets1, Tfap2c, Vdr [PAZAR, DoRothEA confidence D]; Klf5, Kmt2a, Nr1h2, Rara, Tcf4 [ReMap, DoRothEA confidence D]

Target: Fut4
Identifier: Q11127
Protein name: Alpha-(1,3)-fucosyltransferase 4